Organism: Deefgea piscis. Proteins placed by automatic annotation (unreviewed entries).

Sub-pathway: heme O from protoheme
Step 1 of 1: heme o synthase (EC 2.5.1.141). Genes: ctaB (HQN60_04835, A0A6M8SLN0)
  heme b + (2E,6E)-farnesyl diphosphate + H2O = Fe(II)-heme o + diphosphate [RHEA:28070]

Pathway: heme O biosynthesis (porphyrin-containing compound metabolism) in Deefgea piscis.
